Methane metabolism - Salipiger abyssi
KEGG pathway paby00680
Organism: Salipiger abyssi (Prokaryotes > Bacteria > Alphaproteobacteria > Salipiger)
Genes are placed on KEGG's reference pathway by orthology. The organism may not use every step.
Class: Metabolism > Energy metabolism

Methane is metabolized principally by methanotrophs and methanogens in the global carbon cycle. Methanotrophs consume methane as the only source of carbon, while methanogens produce methane as a metabolic byproduct. Methylotrophs, which are microorganisms that can obtain energy for growth by oxidizing one-carbon compounds, such as methanol and methane, are situated between methanotrophs and methanogens. Methanogens can obtain energy for growth by converting a limited number of substrates to methane under anaerobic conditions. Three types of methanogenic pathways are known: CO2 to methane, methanol to methane, and acetate to methane. Methanogens use 2-mercaptoethanesulfonate (CoM; coenzyme M) as the terminal methyl carrier in methanogenesis and have four enzymes for CoM biosynthesis. Coenzyme B-Coenzyme M heterodisulfide reductase (Hdr), requiring for the final reaction steps of methanogenic pathway, is divided into two types: cytoplasmic HdrABC in most methanogens and membrane-bound HdrED in Methanosarcina species. In methanotrophs and methyltrophs methane is oxidized to form formaldehyde, which is at the diverging point for further oxidation to CO2 for energy source and assimilation for biosynthesis. There are three pathways that convert formaldehyde to C2 or C3 compounds: serine pathway, ribulose monophosphate pathway, and xylulose monophosphate pathway. The first two pathways are found in prokaryotes and the third is found in yeast. As a special case of methylotrophs, various amines can be used as carbon sources in trimethylamine metabolism.

Formaldehyde assimilation, serine pathway (module M00346, partly present):
1. Glycine => L-Serine. 5,10-Methylenetetrahydrofolate + Glycine + H2O <=> Tetrahydrofolate + L-Serine (R00945, EC 2.1.2.1). Catalysed by glycine hydroxymethyltransferase: Ga0080574_TMP1249, Ga0080574_TMP400, Ga0080574_TMP421.
2. L-Serine => Hydroxypyruvate. L-Serine + Glyoxylate <=> Hydroxypyruvate + Glycine (R00588, EC 2.6.1.45). Catalysed by alanine-glyoxylate transaminase / serine-glyoxylate transaminase / serine-pyruvate transaminase: Ga0080574_TMP3514.
3. Hydroxypyruvate => D-Glycerate. Reaction R01388. No gene is listed for this step.
4. D-Glycerate => 2-Phospho-D-glycerate. D-Glycerate + ATP <=> 2-Phospho-D-glycerate + ADP (R08572, EC 2.7.1.165). Catalysed by glycerate 2-kinase: Ga0080574_TMP4169.
5. 2-Phospho-D-glycerate <=> Phosphoenolpyruvate. 2-Phospho-D-glycerate <=> Phosphoenolpyruvate + H2O (R00658, EC 4.2.1.11). Catalysed by enolase 1/2/3: Ga0080574_TMP4461.
6. Phosphoenolpyruvate => Oxaloacetate. Reaction R00345. No gene is listed for this step.
7. Oxaloacetate => (S)-Malate. (S)-Malate + NAD+ <=> Oxaloacetate + NADH + H+ (R00342, EC 1.1.1.37). Catalysed by malate dehydrogenase: Ga0080574_TMP3140.
8. (S)-Malate => L-Malyl-CoA. Reaction R01256. No gene is listed for this step.
9. L-Malyl-CoA => Glyoxylate. L-Malyl-CoA <=> Acetyl-CoA + Glyoxylate (R00473, EC 4.1.3.24). Catalysed by malyl-CoA/(S)-citramalyl-CoA lyase: Ga0080574_TMP2641.
10. Glyoxylate => Glycine. Reaction R00588 (Ga0080574_TMP3514), as in step 2 of module M00346.

Formaldehyde assimilation, xylulose monophosphate pathway (module M00344, partly present):
1. Formaldehyde => Glycerone. Reaction R01440. No gene is listed for this step.
2. Glycerone => Glycerone phosphate. Reaction R01011. No gene is listed for this step.
3. Glycerone phosphate <=> D-Fructose 1,6-bisphosphate. D-Fructose 1,6-bisphosphate <=> Glycerone phosphate + D-Glyceraldehyde 3-phosphate (R01068, EC 4.1.2.13). Catalysed by fructose-bisphosphate aldolase, class I: Ga0080574_TMP4054; fructose-bisphosphate aldolase, class II: Ga0080574_TMP3478.
4. D-Fructose 1,6-bisphosphate => D-Fructose 6-phosphate. D-Fructose 1,6-bisphosphate + H2O <=> D-Fructose 6-phosphate + Orthophosphate (R00762, EC 3.1.3.11). Catalysed by fructose-1,6-bisphosphatase I: Ga0080574_TMP3483; fructose-1,6-bisphosphatase II / sedoheptulose-1,7-bisphosphatase: Ga0080574_TMP865.

Further reactions:
- (2R)-3-Sulfolactate => 3-Sulfopyruvate. (2R)-3-Sulfolactate + NAD+ <=> 3-Sulfopyruvate + NADH + H+ (R07136, EC 1.1.1.37). Catalysed by malate dehydrogenase: Ga0080574_TMP3140.
- D-Fructose 6-phosphate => D-Fructose 1,6-bisphosphate. ATP + D-Fructose 6-phosphate <=> ADP + D-Fructose 1,6-bisphosphate (R00756, EC 2.7.1.11). Catalysed by 6-phosphofructokinase 2: Ga0080574_TMP2231.
- Methanol => Formaldehyde. Methanol + 2 Ferricytochrome cL <=> Formaldehyde + 2 Ferrocytochrome cL + 2 H+ (R01146, EC 1.1.2.10). Catalysed by lanthanide-dependent methanol dehydrogenase: Ga0080574_TMP283.
- L-Serine => 5,10-Methylenetetrahydromethanopterin. L-Serine + 5,6,7,8-Tetrahydromethanopterin <=> 5,10-Methylenetetrahydromethanopterin + Glycine + H2O (R09099, EC 2.1.2.1). Catalysed by glycine hydroxymethyltransferase: Ga0080574_TMP1249, Ga0080574_TMP400, Ga0080574_TMP421.
- Formate => CO2. Formate + NAD+ <=> H+ + CO2 + NADH (R00519, EC 1.17.1.9). Catalysed by formate dehydrogenase major subunit: Ga0080574_TMP2998; formate dehydrogenase iron-sulfur subunit: Ga0080574_TMP2999; formate dehydrogenase subunit delta: Ga0080574_TMP2996; formate dehydrogenase subunit gamma: Ga0080574_TMP3000.
- Formaldehyde => Formate. Formaldehyde + NAD+ + H2O <=> Formate + NADH + H+ (R00604, EC 1.2.1.46). Catalysed by glutathione-independent formaldehyde dehydrogenase: Ga0080574_TMP2656.
- Formaldehyde <=> S-(Hydroxymethyl)glutathione. Glutathione + Formaldehyde <=> S-(Hydroxymethyl)glutathione (R06982, EC 4.4.1.22). Catalysed by S-(hydroxymethyl)glutathione synthase: Ga0080574_TMP304.
- S-(Hydroxymethyl)glutathione => S-Formylglutathione. S-(Hydroxymethyl)glutathione + NAD+ <=> S-Formylglutathione + NADH + H+ (R06983, EC 1.1.1.284). Catalysed by S-(hydroxymethyl)glutathione dehydrogenase / alcohol dehydrogenase: Ga0080574_TMP279, Ga0080574_TMP4995.
- S-Formylglutathione => Formate. S-Formylglutathione + H2O <=> Formate + Glutathione (R00527, EC 3.1.2.12). Catalysed by S-formylglutathione hydrolase: Ga0080574_TMP280.
- Methylamine => N-Methyl-L-glutamate. Methylamine + L-Glutamate <=> Ammonia + N-Methyl-L-glutamate (R01586, EC 2.1.1.21). Catalysed by methylamine---glutamate N-methyltransferase subunit A: Ga0080574_TMP1118; methylamine---glutamate N-methyltransferase subunit B: Ga0080574_TMP1117; methylamine---glutamate N-methyltransferase subunit C: Ga0080574_TMP1116.
- Trimethylamine => Trimethylamine N-oxide. Trimethylamine + NADPH + H+ + Oxygen <=> Trimethylamine N-oxide + NADP+ + H2O (R05623, EC 1.14.13.148). Catalysed by trimethylamine monooxygenase: Ga0080574_TMP1125.

Modules complete in this genome:
- Serine biosynthesis, glycerate-3P => serine (M00020)
